# Amino sugar and nucleotide sugar metabolism - Breviolum minutum Mf 1.05b.01 (Symbiodinium minutum Mf 1.05b.01)
KEGG pathway smin00520
Organism: Breviolum minutum Mf 1.05b.01 (Symbiodinium minutum Mf 1.05b.01) (Eukaryotes > Eukaryota > Sar > Alveolata)
Genes are placed on KEGG's reference pathway by orthology. The organism may not use every step.
Class: Metabolism > Glycan biosynthesis and metabolism

## UDP-GlcNAc biosynthesis, eukaryotes, Fru-6P => UDP-GlcNAc (module M00892, complete in this genome)
1. D-Fructose 6-phosphate => D-Glucosamine 6-phosphate. L-Glutamine + D-Fructose 6-phosphate <=> L-Glutamate + D-Glucosamine 6-phosphate (R00768, EC 2.6.1.16). Catalysed by glutamine---fructose-6-phosphate transaminase (isomerizing): symbB.v1.2.024317.t1 (v1.2.024317.t1).
2. D-Glucosamine 6-phosphate => N-Acetyl-D-glucosamine 6-phosphate. Acetyl-CoA + D-Glucosamine 6-phosphate <=> CoA + N-Acetyl-D-glucosamine 6-phosphate (R02058, EC 2.3.1.4). Catalysed by glucosamine-phosphate N-acetyltransferase: symbB.v1.2.034394.t1 (v1.2.034394.t1).
3. N-Acetyl-D-glucosamine 6-phosphate <=> N-Acetyl-alpha-D-glucosamine 1-phosphate (R08193, EC 5.4.2.3). Catalysed by phosphoacetylglucosamine mutase: symbB.v1.2.021638.t1 (v1.2.021638.t1).
4. N-Acetyl-alpha-D-glucosamine 1-phosphate => UDP-N-acetyl-alpha-D-glucosamine. UTP + N-Acetyl-alpha-D-glucosamine 1-phosphate <=> Diphosphate + UDP-N-acetyl-alpha-D-glucosamine (R00416, EC 2.7.7.23). Catalysed by UDP-N-acetylglucosamine/UDP-N-acetylgalactosamine diphosphorylase: symbB.v1.2.002197.t1 (v1.2.002197.t1), symbB.v1.2.006730.t1 (v1.2.006730.t1), symbB.v1.2.001128.t1 (v1.2.001128.t1).

## UDP-Glc biosynthesis, Glc => UDP-Glc (module M00549, complete in this genome)
1. alpha-D-Glucose => alpha-D-Glucose 6-phosphate. ATP + alpha-D-Glucose <=> ADP + alpha-D-Glucose 6-phosphate (R01786, EC 2.7.1.2). Catalysed by glucokinase: symbB.v1.2.017911.t1 (v1.2.017911.t1), symbB.v1.2.010374.t1 (v1.2.010374.t1).
2. alpha-D-Glucose 6-phosphate <=> D-Glucose 1-phosphate. D-Glucose 1-phosphate <=> alpha-D-Glucose 6-phosphate (R00959, EC 5.4.2.2). Catalysed by phosphoglucomutase: symbB.v1.2.009032.t1 (v1.2.009032.t1); phosphoglucomutase / phosphopentomutase: symbB.v1.2.027230.t2 (v1.2.027230.t2).
3. D-Glucose 1-phosphate <=> UDP-glucose. UTP + D-Glucose 1-phosphate <=> Diphosphate + UDP-glucose (R00289, EC 2.7.7.64). Catalysed by UDP-sugar pyrophosphorylase: symbB.v1.2.004770.t1 (v1.2.004770.t1), symbB.v1.2.004770.t2 (v1.2.004770.t2), symbB.v1.2.011414.t1 (v1.2.011414.t1).

## Further reactions
N-Acetyl-alpha-D-galactosamine 1-phosphate <=> UDP-N-acetyl-D-galactosamine. UTP + N-Acetyl-alpha-D-galactosamine 1-phosphate <=> Diphosphate + UDP-N-acetyl-D-galactosamine (R10183, EC 2.7.7.83). Catalysed by UDP-N-acetylglucosamine/UDP-N-acetylgalactosamine diphosphorylase: symbB.v1.2.002197.t1, symbB.v1.2.006730.t1, symbB.v1.2.001128.t1.
UDP-glucose => UDP-glucuronate. UDP-glucose + H2O + 2 NAD+ <=> UDP-glucuronate + 2 NADH + 2 H+ (R00286, EC 1.1.1.22). Catalysed by UDPglucose 6-dehydrogenase: symbB.v1.2.003344.t1 (v1.2.003344.t1).
alpha-D-Galactose 1-phosphate <=> UDP-alpha-D-galactose. UDP-glucose + alpha-D-Galactose 1-phosphate <=> D-Glucose 1-phosphate + UDP-alpha-D-galactose (R00955, EC 2.7.7.12). Catalysed by UDPglucose--hexose-1-phosphate uridylyltransferase: symbB.v1.2.005987.t1 (v1.2.005987.t1).
beta-L-Arabinose 1-phosphate <=> UDP-L-arabinose. UTP + beta-L-Arabinose 1-phosphate <=> Diphosphate + UDP-L-arabinose (R03077, EC 2.7.7.64). Catalysed by UDP-sugar pyrophosphorylase: symbB.v1.2.004770.t1, symbB.v1.2.004770.t2, symbB.v1.2.011414.t1.
UDP-alpha-D-galactose <=> UDP-alpha-D-galactofuranose (R00505, EC 5.4.99.9). Catalysed by UDP-galactopyranose mutase: symbB.v1.2.039647.t1 (v1.2.039647.t1).
D-Glucuronate 1-phosphate <=> UDP-glucuronate. UTP + D-Glucuronate 1-phosphate <=> Diphosphate + UDP-glucuronate (R01381, EC 2.7.7.64). Catalysed by UDP-sugar pyrophosphorylase: symbB.v1.2.004770.t1, symbB.v1.2.004770.t2, symbB.v1.2.011414.t1.
D-Glucosamine 6-phosphate => D-Fructose 6-phosphate. D-Glucosamine 6-phosphate + H2O <=> D-Fructose 6-phosphate + Ammonia (R00765, EC 3.5.99.6). Catalysed by glucosamine-6-phosphate deaminase: symbB.v1.2.036059.t1 (v1.2.036059.t1).
Chitin => N-Acetyl-D-glucosamine. Chitin + H2O <=> N-Acetyl-D-glucosamine + Chitin (R01206, EC 3.2.1.14). Catalysed by chitinase: symbB.v1.2.006744.t1 (v1.2.006744.t1).
Chitin => Chitobiose. Chitin + H2O <=> Chitobiose + Chitin (R02334, EC 3.2.1.14). Catalysed by chitinase: symbB.v1.2.006744.t1.
Chitobiose => N-Acetyl-D-glucosamine. Chitobiose + H2O <=> 2 N-Acetyl-D-glucosamine (R00022, EC 3.2.1.52). Catalysed by hexosaminidase: symbB.v1.2.034859.t1 (v1.2.034859.t1), symbB.v1.2.008826.t1 (v1.2.008826.t1).
alpha-D-Glucose 6-phosphate <=> beta-D-Fructose 6-phosphate (R02740, EC 5.3.1.9). Catalysed by glucose-6-phosphate isomerase: symbB.v1.2.002916.t1 (v1.2.002916.t1).
alpha-D-Glucose 6-phosphate <=> D-Fructose 6-phosphate (R13199, EC 5.3.1.9). Catalysed by glucose-6-phosphate isomerase: symbB.v1.2.002916.t1.
UDP-L-arabinose <=> UDP-L-arabinofuranose (R09009, EC 5.4.99.9). Catalysed by UDP-galactopyranose mutase: symbB.v1.2.039647.t1.
alpha-D-Galactose 1-phosphate <=> UDP-alpha-D-galactose. UTP + alpha-D-Galactose 1-phosphate <=> Diphosphate + UDP-alpha-D-galactose (R00502, EC 2.7.7.64). Catalysed by UDP-sugar pyrophosphorylase: symbB.v1.2.004770.t1, symbB.v1.2.004770.t2, symbB.v1.2.011414.t1.
GDP-L-fucose <=> GDP-4-dehydro-6-deoxy-D-mannose. GDP-L-fucose + NADP+ <=> GDP-4-dehydro-6-deoxy-D-mannose + NADPH + H+ (R05692, EC 1.1.1.271). Catalysed by GDP-L-fucose synthase: symbB.v1.2.015571.t1 (v1.2.015571.t1).
alpha-D-Xylose 1-phosphate <=> UDP-D-xylose. UTP + alpha-D-Xylose 1-phosphate <=> Diphosphate + UDP-D-xylose (R01471, EC 2.7.7.64). Catalysed by UDP-sugar pyrophosphorylase: symbB.v1.2.004770.t1, symbB.v1.2.004770.t2, symbB.v1.2.011414.t1.

## Other genes on the map
symbB.v1.2.002592.t1 (v1.2.002592.t1): - [K00326; EC 1.6.2.2]
symbB.v1.2.013625.t1 (v1.2.013625.t1): - [K00326; EC 1.6.2.2]
symbB.v1.2.012233.t1 (v1.2.012233.t1): - [K00326; EC 1.6.2.2]
symbB.v1.2.011199.t2 (v1.2.011199.t2): - [K00326; EC 1.6.2.2]
symbB.v1.2.040142.t1 (v1.2.040142.t1): - [K00326; EC 1.6.2.2]
symbB.v1.2.039258.t1 (v1.2.039258.t1): - [K00326; EC 1.6.2.2]
symbB.v1.2.036065.t1 (v1.2.036065.t1): - [K12450; EC 4.2.1.76]
symbB.v1.2.022459.t1 (v1.2.022459.t1): - [K01711; EC 4.2.1.47]
symbB.v1.2.023814.t1 (v1.2.023814.t1): - [K12452; EC 1.17.1.1]

## Modules complete in this genome
UDP-Glc biosynthesis, Glc => UDP-Glc (M00549)
UDP-GlcNAc biosynthesis, eukaryotes, Fru-6P => UDP-GlcNAc (M00892)
